S-adenosyl-L-methionine biosynthesis in Candidatus Ruthia endofausta

Class: Amino-acid biosynthesis. Proteins placed by automatic annotation (unreviewed entries).

Sub-pathway: S-adenosyl-L-methionine from L-methionine
Step 1 of 1: methionine adenosyltransferase (EC 2.5.1.6). Genes: metK (HUE58_03635, A0A6N0HPD6)
  L-methionine + ATP + H2O = S-adenosyl-L-methionine + phosphate + diphosphate [RHEA:21080]
